9544 (GEMsforTrophicLevels): Transport reactions (part 15 of 18)
Organism: Macaca mulatta
4028 reactions and 582 genes.

- Cholesteryl Docosahexanoate, Cholesterol-Ester (22:6, Delta 4,7,10,13,16,19) [cytosol] ⇌ Cholesteryl Docosahexanoate, Cholesterol-Ester (22:6, Delta 4,7,10,13,16,19) [lysosome]. Intracellular Transport of Cholesteryl Docosahexanoate, Cholesterol-Ester (22:6, Delta 4, 7, 10, 13, 16, 19), no gene assigned.
- 1-Docosatetraenoyglycerophosphoethanolamine (22:4, Delta 7, 10, 13, 16) [extracellular] ⇌ 1-Docosatetraenoyglycerophosphoethanolamine (22:4, Delta 7, 10, 13, 16) [cytosol]. Transport of 1-Docosatetraenoyglycerophosphoethanolamine (22:4, Delta 7, 10, 13, 16), no gene assigned.
- Lysopc A C26:1 (Delta 5) [extracellular] ⇌ Lysopc A C26:1 (Delta 5) [cytosol]. Transport of Lysopc A C26:1 (Delta 5), no gene assigned.
- Lysopc A C28:1 (Delta 5) [extracellular] ⇌ Lysopc A C28:1 (Delta 5) [cytosol]. Transport of Lysopc A C28:1 (Delta 5), no gene assigned.
- Lysopc A C28:0 [extracellular] ⇌ Lysopc A C28:0 [cytosol]. Transport of Lysopc A C28:0, no gene assigned.
- 3-Hydroxy Butyryl Carnitine [extracellular] ⇌ 3-Hydroxy Butyryl Carnitine [cytosol]. Transport of 3-Hydroxy Butyryl Carnitine, no gene assigned.
- 3-Hydroxydodecanoylcarnitine [extracellular] ⇌ 3-Hydroxydodecanoylcarnitine [cytosol]. Transport of 3-Hydroxydodecanoylcarnitine, no gene assigned.
- 3-Hydroxydecanoylcarnitine [extracellular] ⇌ 3-Hydroxydecanoylcarnitine [cytosol]. Transport of 3-Hydroxydecanoylcarnitine, no gene assigned.
- 3-Hydroxyhexadecenoylcarnitine [extracellular] ⇌ 3-Hydroxyhexadecenoylcarnitine [cytosol]. Transport of 3-Hydroxyhexadecenoylcarnitine, no gene assigned.
- 3-Hydroxyhexadecanoylcarnitine [extracellular] ⇌ 3-Hydroxyhexadecanoylcarnitine [cytosol]. Transport of 3-Hydroxyhexadecanoylcarnitine, no gene assigned.
- 3-Hydroxy-Isovaleryl Carnitine [extracellular] ⇌ 3-Hydroxy-Isovaleryl Carnitine [cytosol]. Transport of 3-Hydroxy-Isovaleryl Carnitine, no gene assigned.
- 3-Hydroxyoctadecadienoylcarnitine [extracellular] ⇌ 3-Hydroxyoctadecadienoylcarnitine [cytosol]. Transport of 3-Hydroxyoctadecadienoylcarnitine, no gene assigned.
- 3-Hydroxyoctadecanoyl Carnitine [extracellular] ⇌ 3-Hydroxyoctadecanoyl Carnitine [cytosol]. Transport of 3-Hydroxyoctadecanoyl Carnitine, no gene assigned.
- 3-Hydroxy-Octadecenoyl Carnitine [extracellular] ⇌ 3-Hydroxy-Octadecenoyl Carnitine [cytosol]. Transport of 3-Hydroxy-Octadecenoyl Carnitine, no gene assigned.
- 3-Hydroxy-Tetradecanoyl Carnitine [extracellular] ⇌ 3-Hydroxy-Tetradecanoyl Carnitine [cytosol]. Transport of 3-Hydroxy-Tetradecanoyl Carnitine, no gene assigned.
- 3-Hydroxy Tetradecenoyl-7-Carnitine [extracellular] ⇌ 3-Hydroxy Tetradecenoyl-7-Carnitine [cytosol]. Transport of 3-Hydroxy Tetradecenoyl-7-Carnitine, no gene assigned.
- 3-Hydroxy Trans7,10-Hexadecadienoyl Carnitine [extracellular] ⇌ 3-Hydroxy Trans7,10-Hexadecadienoyl Carnitine [cytosol]. Transport of 3-Hydroxy Trans7, 10-Hexadecadienoyl Carnitine, no gene assigned.
- 3-Hydroxy Trans5,8Tetradecadienoyl Carnitine [extracellular] ⇌ 3-Hydroxy Trans5,8Tetradecadienoyl Carnitine [cytosol]. Transport of 3-Hydroxy Trans5, 8Tetradecadienoyl Carnitine, no gene assigned.
- Decenoyl Carnitine [extracellular] ⇌ Decenoyl Carnitine [cytosol]. Transport of Decenoyl Carnitine, no gene assigned.
- Decanoyl Carnitine [extracellular] ⇌ Decanoyl Carnitine [cytosol]. Transport of Decanoyl Carnitine, no gene assigned.
- Sebacoyl Carnitine [extracellular] ⇌ Sebacoyl Carnitine [cytosol]. Transport of Sebacoyl Carnitine, no gene assigned.
- Dodecanedioyl Carnitine [extracellular] ⇌ Dodecanedioyl Carnitine [cytosol]. Transport of Dodecanedioyl Carnitine, no gene assigned.
- Hexadecanedioic Acid Mono-L-Carnitine Ester [extracellular] ⇌ Hexadecanedioic Acid Mono-L-Carnitine Ester [cytosol]. Transport of Hexadecanedioic Acid Mono-L-Carnitine Ester, no gene assigned.
- Malonyl Carnitine [extracellular] ⇌ Malonyl Carnitine [cytosol]. Transport of Malonyl Carnitine, no gene assigned.
- Succinyl Carnitine [extracellular] ⇌ Succinyl Carnitine [cytosol]. Transport of Succinyl Carnitine, no gene assigned.
- Tiglyl Carnitine [extracellular] ⇌ Tiglyl Carnitine [cytosol]. Transport of Tiglyl Carnitine, no gene assigned.
- Glutaryl Carnitine [extracellular] ⇌ Glutaryl Carnitine [cytosol]. Transport of Glutaryl Carnitine, no gene assigned.
- Adipoyl Carnitine [extracellular] ⇌ Adipoyl Carnitine [cytosol]. Transport of Adipoyl Carnitine, no gene assigned.
- Octenoyl Carnitine [extracellular] ⇌ Octenoyl Carnitine [cytosol]. Transport of Octenoyl Carnitine, no gene assigned.
- L-octanoylcarnitine [extracellular] ⇌ L-octanoylcarnitine [cytosol]. Transport of Octanoyl Carnitine, no gene assigned.
- Suberyl Carnitine [extracellular] ⇌ Suberyl Carnitine [cytosol]. Transport of Suberyl Carnitine, no gene assigned.
- Lauroyl Carnitine [extracellular] ⇌ Lauroyl Carnitine [cytosol]. Transport of Lauroyl Carnitine, no gene assigned.
- Dodecenoyl Carnitine [extracellular] ⇌ Dodecenoyl Carnitine [cytosol]. Transport of Dodecenoyl Carnitine, no gene assigned.
- Decadienoyl Carnitine [extracellular] ⇌ Decadienoyl Carnitine [cytosol]. Transport of Decadienoyl Carnitine, no gene assigned.
- Isovaleryl Carnitine [extracellular] ⇌ Isovaleryl Carnitine [cytosol]. Transport of Isovaleryl Carnitine, no gene assigned.
- Tetradecadienoyl Carnitine [extracellular] ⇌ Tetradecadienoyl Carnitine [cytosol]. Transport of Tetradecadienoyl Carnitine, no gene assigned.
- Tetradecenoyl Carnitine [extracellular] ⇌ Tetradecenoyl Carnitine [cytosol]. Transport of Tetradecenoyl Carnitine, no gene assigned.
- hippurate [mitochondria] ⇌ hippurate [cytosol]. Intracellular Transport for Benzoyl-Glycine, no gene assigned.
- hippurate [cytosol] ⇌ hippurate [extracellular]. Transport of Hippurate (Benzoylglycine), Extracellular, no gene assigned.
- phenylacetylglycine [mitochondria] ⇌ phenylacetylglycine [cytosol]. Transport of Phenylacetylglycine, Mitochondrial, no gene assigned.
- phenylacetylglycine [cytosol] ⇌ phenylacetylglycine [extracellular]. Transport of phenylacetylglycine, no gene assigned. PMID 19072164.
- Hexanoate (N-C6:0) [mitochondria] ⇌ Hexanoate (N-C6:0) [cytosol]. Transport of Hexanoate (N-C6:0), Mitochondrial, no gene assigned.
- Hexanoate (N-C6:0) [peroxisome] ⇌ Hexanoate (N-C6:0) [cytosol]. Transport of Hexanoate (N-C6:0), Peroxisome, no gene assigned.
- Hexanoate (N-C6:0) [cytosol] ⇌ Hexanoate (N-C6:0) [extracellular]. Transport of Hexanoate (N-C6:0), Extracellular, no gene assigned.
- L-Homocystine [cytosol] ⇌ L-Homocystine [extracellular]. Transport of Homocystine, no gene assigned.
- phosphatidate-LD-TAG pool [cytosol] ⇌ phosphatidate-LD-TAG pool [mitochondria]. Transport of Phosphatidate, Mitochondrial (EC 3.2.1.18), no gene assigned. PMID 22041191.
- 3 3-methoxytyramine [cytosol] + 2 ATP [cytosol] + 2 H2O [cytosol] → 2 ADP [cytosol] + 2 H+ [cytosol] + 2 Pi [cytosol] + 3 3-methoxytyramine [extracellular]. 3-Methoxytyramine Secretion via Secretory Vesicle (ATP Driven), no gene assigned. PMID 21749716.
- homocysteine [extracellular] ⇌ homocysteine [cytosol]. Homocysteine Transport, Extracellular, no gene assigned. PMID 21749716.
- H+ [extracellular] ⇌ H+ [cytosol]. Proton Diffusion, no gene assigned. PMID 21749716.
- core 4 [Golgi apparatus] → core 4 [extracellular]. Core4 (Mucin O-Glycan) Export, no gene assigned. PMID 25901891.
- core 5 [Golgi apparatus] → core 5 [extracellular]. Core5 (Mucin O-Glycan) Export, no gene assigned. PMID 25901891.
- core 7 [Golgi apparatus] → core 7 [extracellular]. Core7 (Mucin O-Glycan) Export, no gene assigned. PMID 25901891.
- core 8 [Golgi apparatus] → core 8 [extracellular]. Core8 (Mucin O-Glycan) Export, no gene assigned. PMID 25901891.
- disialyl-T antigen [Golgi apparatus] → disialyl-T antigen [extracellular]. Dst_Antigen (Mucin O-Glycan) Export, no gene assigned. PMID 25901891.
- D-Galactosamine [extracellular] ⇌ D-Galactosamine [cytosol]. Galactosamine Import, no gene assigned. PMID 25901891.
- Menaquinone-10 [cytosol] ⇌ Menaquinone-10 [extracellular]. Menaquinone Secretion/ Uptake (Menaquinone 10), no gene assigned. PMID 25901891.
- Menaquinone-11 [cytosol] ⇌ Menaquinone-11 [extracellular]. Menaquinone Secretion/ Uptake (Menaquinone 11), no gene assigned. PMID 25901891.
- Menaquinone-7 [cytosol] ⇌ Menaquinone-7 [extracellular]. Menaquinone Secretion/ Uptake (Menaquinone 7), no gene assigned. PMID 25901891.
- Menaquinone-9 [cytosol] ⇌ Menaquinone-9 [extracellular]. Menaquinone Secretion/ Uptake (Menaquinone 9), no gene assigned. PMID 25901891.
- de-Fuc form of PA6 (wo peptide linkage) [extracellular] ⇌ de-Fuc form of PA6 (wo peptide linkage) [cytosol]. De-Fuc Form of Pa6 (W/O Peptide Linkage) Transport, Lysosome to Extracellular, no gene assigned. PMID 25901891.
- sialyl-Tn antigen [Golgi apparatus] → sialyl-Tn antigen [extracellular]. Stn_Antigen (Mucin O-Glycan) Export, no gene assigned. PMID 25901891.
- H+ [extracellular] + lipoamide [extracellular] ⇌ H+ [cytosol] + lipoamide [cytosol]. Lipoamide Transport (EC 3.1.1.23), no gene assigned. PMID 17536819.
- lipoamide [cytosol] + H+ [inner mitochondria] → H+ [mitochondria] + lipoamide [mitochondria]. Transport of Lipoamide, Mitochondrial, no gene assigned.
- F1alpha [extracellular] ⇌ F1alpha [lysosome]. Transport of F1Alpha, Lysosomal (EC 6.2.1.2), no gene assigned.
- F1alpha [Golgi apparatus] ⇌ F1alpha [lysosome]. HMR_8259, no gene assigned.
- F1alpha [extracellular] ⇌ F1alpha [Golgi apparatus]. Transport of F1Alpha, Golgi Apparatus, no gene assigned.
- glcnac-alpha-1,4-core 1 [Golgi apparatus] ⇌ glcnac-alpha-1,4-core 1 [cytosol]. Transport of gncore  1, Golgi Apparatus, no gene assigned.
- glcnac-alpha-1,4-core 1 [cytosol] ⇌ glcnac-alpha-1,4-core 1 [extracellular]. Extracellular Transport of gncore  1, no gene assigned.
- 4-hydroxyphenyllactate [cytosol] + H+ [cytosol] ⇌ H+ [mitochondria] + 4-hydroxyphenyllactate [mitochondria]. Transport of 3-(4-Hydroxyphenyl)Lactate, Mitochondrial, no gene assigned.
- 3-hydroxyisobutyrate [mitochondria] → 3-hydroxyisobutyrate [cytosol]. Transport of 3-Hydroxy-Isobutyrate, Mitochondrial, no gene assigned.
- 3-hydroxyisobutyrate [cytosol] ⇌ 3-hydroxyisobutyrate [extracellular]. Transport of 3-Hydroxy-2-Methylpropanoate, Diffusion (EC 3.1.1.4), no gene assigned.
- hydracrylate [cytosol] ⇌ hydracrylate [mitochondria]. Transport of 3-Hydroxypropionate, Mitochondrial, no gene assigned.
- N-acetyl-L-glutamate [cytosol] ⇌ N-acetyl-L-glutamate [mitochondria]. Transport of N-Acetyl-L-Glutamate, Mitochondrial (EC 6.2.1.2), no gene assigned.
- PGP-CL pool [mitochondria] ⇌ PGP-CL pool [cytosol]. Transport of Phosphatidyl Glycerol Phosphate, Mitochondrial (EC 6.2.1.2), no gene assigned.
- O-methylhippurate [cytosol] ⇌ O-methylhippurate [extracellular]. Transport of O-Methylhippurate, Extracellular, no gene assigned. PMID 4436409.
- lathosterol [cytosol] ⇌ lathosterol [endoplasmic reticulum]. Transport of 5Alpha-Cholest-7-En-3Beta-Ol, Endoplasmatic Reticulum, no gene assigned.
- PG-CL pool [mitochondria] ⇌ PG-CL pool [cytosol]. Transport of Phosphatidylglycerol, Endoplasmatic Reticulum, no gene assigned.
- PG-CL pool [extracellular] ⇌ PG-CL pool [cytosol]. Phosphatidylglycerol Transport (EC 3.1.3.18), no gene assigned. PMID 2164460, 6290284.
- ATP [cytosol] + H2O [cytosol] + PG-CL pool [cytosol] → ADP [cytosol] + H+ [cytosol] + Pi [cytosol] + PG-CL pool [extracellular]. Phosphatidylglycerol Transport by ABCa3, encoded by ABCA3.
- glycogenin G4G4 [cytosol] ⇌ glycogenin G4G4 [extracellular]. Transport of Phosphorylase-Limit Dextrin, no gene assigned.
- 3alpha,7alpha-dihydroxy-5beta-cholestanate [cytosol] + ATP [cytosol] + H2O [cytosol] → ADP [cytosol] + H+ [cytosol] + Pi [cytosol] + 3alpha,7alpha-dihydroxy-5beta-cholestanate [extracellular]. Transport of 3Alpha, 7Alpha-Dihydroxy-5Beta-Cholestanate, Active Transport, encoded by ABCC3 or ABCC11 or ABCB11. PMID 19498215.
- 3alpha,7alpha-dihydroxy-5beta-cholestanate [cytosol] + Na+ [cytosol] ⇌ Na+ [extracellular] + 3alpha,7alpha-dihydroxy-5beta-cholestanate [extracellular]. Transport of 3Alpha, 7Alpha-Dihydroxy-5Beta-Cholestanate, Sodium Symport, encoded by SLC10A1. PMID 19498215.
- 3alpha,7alpha,12alpha-trihydroxy-5beta-cholestanate [cytosol] + ATP [cytosol] + H2O [cytosol] → ADP [cytosol] + H+ [cytosol] + Pi [cytosol] + 3alpha,7alpha,12alpha-trihydroxy-5beta-cholestanate [extracellular]. Transport of 3Alpha, 7Alpha, 12Alpha-Trihydroxy-5Beta-Cholestanoate, Active Transport, encoded by ABCC3 or ABCC11 or ABCB11. PMID 19498215.
- 3alpha,7alpha,12alpha-trihydroxy-5beta-cholestanate [cytosol] + Na+ [cytosol] ⇌ Na+ [extracellular] + 3alpha,7alpha,12alpha-trihydroxy-5beta-cholestanate [extracellular]. Transport of 3Alpha, 7Alpha, 12Alpha-Trihydroxy-5Beta-Cholestanoate, Sodium Symport, encoded by SLC10A1. PMID 19498215.
- 5beta-cholestane-3alpha,7alpha,26-triol [cytosol] + ATP [cytosol] + H2O [cytosol] → ADP [cytosol] + H+ [cytosol] + Pi [cytosol] + 5beta-cholestane-3alpha,7alpha,26-triol [extracellular]. Transport of 5Beta-Cholestane-3Alpha, 7Alpha, 26-Triol, Active Transport, encoded by ABCC3 or ABCC11 or ABCB11. PMID 19498215.
- 5beta-cholestane-3alpha,7alpha,26-triol [cytosol] + Na+ [cytosol] ⇌ Na+ [extracellular] + 5beta-cholestane-3alpha,7alpha,26-triol [extracellular]. Transport of 5Beta-Cholestane-3Alpha, 7Alpha, 26-Triol, Sodium Symport, encoded by SLC10A1. PMID 19498215.
- ATP [cytosol] + H2O [cytosol] + 7-Ketolithocholate [cytosol] → ADP [cytosol] + H+ [cytosol] + Pi [cytosol] + 7-Ketolithocholate [extracellular]. Transport of 7-Ketolithocholate, Active Transport, encoded by ABCC3 or ABCC11 or ABCB11. PMID 19498215.
- Na+ [cytosol] + 7-Ketolithocholate [cytosol] ⇌ Na+ [extracellular] + 7-Ketolithocholate [extracellular]. Transport of 7-Ketolithocholate, Sodium Symport, encoded by SLC10A1. PMID 19498215.
- H+ [extracellular] + Glycylleucine [extracellular] → H+ [cytosol] + Glycylleucine [cytosol]. Transport of Glycylleucine by the Apical Pept1 Amino Acid Transporters, encoded by SLC15A1. PMID 7858848, 14965252, 14977407, 10330047.
- Menaquinone-8 [cytosol] ⇌ Menaquinone-8 [extracellular]. Menaquinone Secretion/ Uptake (Menaquinone 8), no gene assigned. PMID 25901891.
- H+ [extracellular] + phenylpyruvate [extracellular] ⇌ H+ [cytosol] + phenylpyruvate [cytosol]. Transport of Phenylpyruvate via Proton Symport, encoded by SLC16A1 or SLC16A3 or SLC16A7. PMID 4418160.
- H+ [mitochondria] + phenylpyruvate [mitochondria] ⇌ H+ [cytosol] + phenylpyruvate [cytosol]. Transport of Phenylpyruvate via Proton Symport, Mitochondrial, encoded by MPC2 and MPC1. PMID 22883228, 25748677.
- vanillylmandelate [mitochondria] → vanillylmandelate [cytosol]. Transport of 3-Methoxy-4-Hydroxymandelate, Mitochondrial, no gene assigned. PMID 15317907.
- vanillylmandelate [cytosol] → vanillylmandelate [extracellular]. Transport 3-Methoxy-4-Hydroxymandelate, Extracellular, no gene assigned. PMID 15317907.
- glyoxalate [cytosol] → glyoxalate [extracellular]. Transport of Glyoxylate, Extracellular, no gene assigned. PMID 17055076, 23966945.
- 2-methylbutyrylglycine [mitochondria] → 2-methylbutyrylglycine [cytosol]. 2-Methylbutyrylglycine Transport, Mitochondrial, no gene assigned.
- 3-methylcrotonoylglycine [mitochondria] → 3-methylcrotonoylglycine [cytosol]. 3-Methyl-Crotonyl-Glycine Transport, Mitochondrial, no gene assigned.
- isovalerylglycine [mitochondria] → isovalerylglycine [cytosol]. Isovalerylglycine Transport, Mitochondrial, no gene assigned.
- N-Acetyl-Tyrosine [mitochondria] → N-Acetyl-Tyrosine [cytosol]. Transport of N-Acetyl-Tyrosine into Cytosol, no gene assigned. PMID 7705801, 2507878, 11005799.
- N-Acetyl-Tyrosine [cytosol] → N-Acetyl-Tyrosine [extracellular]. Secretion of N-Acetyl-Tyrosine, no gene assigned. PMID 7705801, 2507878, 11005799.
- Succinylacetone [cytosol] → Succinylacetone [extracellular]. Transport of Succinylacetone, no gene assigned.
- N-Acetylvanilalanine [mitochondria] → N-Acetylvanilalanine [cytosol]. Transport of Acetyl-Vanilalanine, no gene assigned.
- N-Acetylvanilalanine [cytosol] → N-Acetylvanilalanine [extracellular]. Secretion of Acetyl-Vanilalanine, no gene assigned.
- Vanil-Lactate [cytosol] → Vanil-Lactate [extracellular]. Secretion of Vanil-Lactate, no gene assigned.
- 2-Hydroxy-3-Methyl-Valerate [cytosol] ⇌ 2-Hydroxy-3-Methyl-Valerate [extracellular]. Transport of 2-Hydroxy-3-Methyl-Valerate, no gene assigned.
- 2-Hydroxy-Isovalerate [cytosol] ⇌ 2-Hydroxy-Isovalerate [extracellular]. Transport of 2-Hydroxy-Isovalerate, no gene assigned.
- 2-Methyl-3-Hydroxy-Butyrate [mitochondria] → 2-Methyl-3-Hydroxy-Butyrate [cytosol]. Transport of 2-Methyl-3-Hydroxy-Butyrate, Mitochondrial, no gene assigned.
- 2-Methyl-3-Hydroxy-Butyrate [cytosol] → 2-Methyl-3-Hydroxy-Butyrate [extracellular]. Transport of 2-Methyl-3-Hydroxy-Butyrate, Extracellular, no gene assigned.
- 2-Methyl-3-Oxo-Valerate [mitochondria] → 2-Methyl-3-Oxo-Valerate [cytosol]. Transport of 2-Methyl-3-Oxo-Valerate, Mitochondrial, no gene assigned.
- 2-Methyl-3-Hydroxy-Valerate [cytosol] → 2-Methyl-3-Hydroxy-Valerate [extracellular]. Transport of 2-Methyl-3-Hydroxy-Valerate, no gene assigned.
- 3-Hydroxy-3-Methyl-Glutarate [cytosol] → 3-Hydroxy-3-Methyl-Glutarate [extracellular]. Transport of 3-Hydroxy-3-Methyl-Glutarate, no gene assigned.
- 3-Methyl-Glutaconate [mitochondria] → 3-Methyl-Glutaconate [cytosol]. Transport of 3-Methyl-Glutaconate, Mitochondrial, no gene assigned.
- 3-Methyl-Glutaconate [cytosol] → 3-Methyl-Glutaconate [extracellular]. Transport of 3-Methyl-Glutaconate, Extracellular, no gene assigned.
- 3-Methyl-Glutarate [cytosol] → 3-Methyl-Glutarate [extracellular]. Transport of 3-Methyl-Glutarate, no gene assigned.
- Propionyl-Glycine [mitochondria] → Propionyl-Glycine [cytosol]. Transport of Propionyl-Glycine, Mitochondrial, no gene assigned.
- Propionyl-Glycine [cytosol] → Propionyl-Glycine [extracellular]. Transport of Propionyl-Glycine, Extracellular, no gene assigned.
- Mevalonate-Lactone [cytosol] → Mevalonate-Lactone [extracellular]. Transport of Mevalonate-Lactone, no gene assigned. PMID 11522061.
- Tiglyl Glycine [mitochondria] → Tiglyl Glycine [cytosol]. Transport of Tiglylglycine, Mitochondrial, no gene assigned.
- Tiglyl Glycine [cytosol] → Tiglyl Glycine [extracellular]. Transport of Tiglylglycine, Extracellular, no gene assigned.
- 3-Hydroxy-Glutarate [mitochondria] → 3-Hydroxy-Glutarate [cytosol]. Transport of 3-Hydroxy-Glutarate, Mitochondrial, no gene assigned. PMID 16573641, 18348873, 16111821.
- 3-Hydroxy-Glutarate [cytosol] → 3-Hydroxy-Glutarate [extracellular]. Transport of 3-Hydroxy-Glutarate, Extracellular, no gene assigned. PMID 16573641, 18348873, 16111821.
- Glutaconate [mitochondria] → Glutaconate [cytosol]. Transport of Glutaconate, Mitochondrial, no gene assigned. PMID 15922108.
- Glutaconate [cytosol] → Glutaconate [extracellular]. Transport of Glutaconate, Extracellular, no gene assigned. PMID 15922108.
- 3-Hydroxyisovaleric Acid [mitochondria] → 3-Hydroxyisovaleric Acid [cytosol]. Transport of 3-Hydroxy-Isovalerate, Mitochondrial, no gene assigned. PMID 4684367, 7116632.
- 3-Hydroxyisovaleric Acid [cytosol] → 3-Hydroxyisovaleric Acid [extracellular]. Transport of 3-Hydroxy-Isovalerate, Extracellular, no gene assigned. PMID 4684367, 7116632.
- 3-Hydroxy-Adipate [peroxisome] → 3-Hydroxy-Adipate [cytosol]. Transport of 3-Hydroxy-Adipate, Peroxisomal, no gene assigned. PMID 2739576.
- 3-Hydroxy-Adipate [cytosol] → 3-Hydroxy-Adipate [extracellular]. Transport of 3-Hydroxy-Adipate, Extracellular, no gene assigned. PMID 2739576.
- 3-Hydroxy-Sebacic Acid [peroxisome] → 3-Hydroxy-Sebacic Acid [cytosol]. Transportof 3-Hydroxy-Sebacic Acid, Peroxisomal, no gene assigned. PMID 8295400, 14708889, 1444166.
- 3-Hydroxy-Sebacic Acid [cytosol] → 3-Hydroxy-Sebacic Acid [extracellular]. Transport of 3-Hydroxy-Sebacic Acid, Extracellular (EC 2.3.1.1), no gene assigned. PMID 8295400, 14708889, 1444166.
- 3-Hydoxy-Suberic Acid [peroxisome] → 3-Hydoxy-Suberic Acid [cytosol]. Transport of 3-Hydoxy-Suberic Acid, Peroxisomal, no gene assigned. PMID 2001377.
- 3-Hydoxy-Suberic Acid [cytosol] → 3-Hydoxy-Suberic Acid [extracellular]. Transport of 3-Hydoxy-Suberic Acid, Extracellular, no gene assigned. PMID 2001377.
- 5-Hydroxyhexanoic Acid [cytosol] → 5-Hydroxyhexanoic Acid [extracellular]. Transport of 5-Hydroxy-Hexanoate, Extracellular (EC 2.6.1.2), no gene assigned. PMID 8371066.
- 7-Hydroxy-Octanoate [cytosol] → 7-Hydroxy-Octanoate [extracellular]. Transport of 7-Hydroxy-Octanoate, Extracellular, no gene assigned. PMID 8799296, 2094705.
- Ethylmalonic Acid [cytosol] → Ethylmalonic Acid [extracellular]. Transport of Ethylmalonic Acid, no gene assigned. PMID 500826, 8283379, 22133302, 8725270.
- Hexanoyl-Glycine [cytosol] → Hexanoyl-Glycine [extracellular]. Transport of Hexanoyl-Glycine, no gene assigned. PMID 500826, 8283379, 22133302, 8725270.
- Methyl-Succinate [cytosol] → Methyl-Succinate [extracellular]. Transport of Methyl-Succinate, no gene assigned. PMID 8799296, 2094705.
- Suberyl-Glycine [cytosol] → Suberyl-Glycine [extracellular]. Transport of Suberyl-Glycine, no gene assigned. PMID 2775902, 947635.
- 4-Hydroxy-Butyrate [mitochondria] → 4-Hydroxy-Butyrate [cytosol]. Transport of 4-Hydroxy-Butyrate, Mitochondrial, no gene assigned. PMID 9553943, 3126356.
- 4-Hydroxy-Butyrate [cytosol] → 4-Hydroxy-Butyrate [extracellular]. Transport of 4-Hydroxy-Butyrate, Extracellular, no gene assigned. PMID 9553943, 3126356.
- 1-alkyl-2-lysoglycerol-3-phosphocholine [cytosol] + ATP [cytosol] + H2O [cytosol] → 1-alkyl-2-lysoglycerol-3-phosphocholine [extracellular] + ADP [cytosol] + H+ [cytosol] + Pi [cytosol]. 1-Alkyl 2-Acylglycerol 3-Phosphocholine Transport (EC 3.6.3.44, 3.6.3.1), encoded by ENSMMUG00000010788 or ATP8B1 or ABCA1 or ATP8B2 or ATP10A. PMID 9070263, 11355874, 25947375.
- 2-acetyl-1-alkyl-sn-glycero-3-phosphocholine [cytosol] + ATP [cytosol] + H2O [cytosol] → 2-acetyl-1-alkyl-sn-glycero-3-phosphocholine [extracellular] + ADP [cytosol] + H+ [cytosol] + Pi [cytosol]. Transport of 1-Alkyl 2-Acteylglycerol 3-Phosphocholine (EC 3.6.3.44, 3.6.3.1), encoded by ENSMMUG00000010788 or ATP8B1 or ABCA1 or ATP8B2 or ATP10A. PMID 9070263, 11355874, 25947375.
- SM pool [cytosol] → SM pool [extracellular]. Transport of Sphingomyeline, no gene assigned.
- ATP [cytosol] + digalactosylceramidesulfate [cytosol] + H2O [cytosol] → ADP [cytosol] + digalactosylceramidesulfate [extracellular] + H+ [cytosol] + Pi [cytosol]. Extracellular Transport of Digalactosylceramidesulfate, Active Transport (EC 3.6.3.44), encoded by ABCC1.
- ATP [cytosol] + H2O [cytosol] + SM pool [cytosol] → ADP [cytosol] + H+ [cytosol] + Pi [cytosol] + SM pool [extracellular]. Extracellular Transport of Sphingomyeline, Active Transport (EC 3.6.3.44), encoded by ABCC1.
- 2-Hydroxy-Glutarate [cytosol] → 2-Hydroxy-Glutarate [extracellular]. Transport of 2-Hydroxy-Glutarate, Extracellular, no gene assigned. PMID 16573641.
- Glutarate [cytosol] → Glutarate [extracellular]. Transport of Glutarate, Extracellular, no gene assigned.
- 7Z,10Z-Hexadecadienoic Acid [mitochondria] + H+ [inner mitochondria] → H+ [mitochondria] + 7Z,10Z-Hexadecadienoic Acid [cytosol]. Transport of 7Z, 10Z-Hexadecadienoic Acid into Cytosol, encoded by UCP1. PMID 20388489, 18628202, 11446442, 10428973.
- ATP [cytosol] + H2O [cytosol] + 7Z,10Z-Hexadecadienoic Acid [cytosol] → ADP [cytosol] + H+ [cytosol] + Pi [cytosol] + 7Z,10Z-Hexadecadienoic Acid [extracellular]. Transport of 7Z, 10Z-Hexadecadienoic Acid into Extracellular Space, no gene assigned. PMID 24653705, 9831619, 5555776, 23104810.
- (Z,Z,Z)-7,10,13-Hexadecatrienoic Acid [mitochondria] + H+ [inner mitochondria] → H+ [mitochondria] + (Z,Z,Z)-7,10,13-Hexadecatrienoic Acid [cytosol]. Transport of 7, 10, 13-Hexadecatrienoic Acid into Cytosol, encoded by UCP1. PMID 20388489, 18628202, 11446442, 10428973.
- ATP [cytosol] + H2O [cytosol] + (Z,Z,Z)-7,10,13-Hexadecatrienoic Acid [cytosol] → ADP [cytosol] + H+ [cytosol] + Pi [cytosol] + (Z,Z,Z)-7,10,13-Hexadecatrienoic Acid [extracellular]. Transport of 7, 10, 13-Hexadecatrienoic Acid into Extracellular Space, no gene assigned. PMID 24653705, 9831619, 5555776, 23104810.
- Trans-Delta-2-Heptadecanoic Acid [mitochondria] + H+ [inner mitochondria] → H+ [mitochondria] + Trans-Delta-2-Heptadecanoic Acid [cytosol]. Transport of Trans-Delta-2-Heptadecanoic Acid, Mitochondrial, encoded by UCP1. PMID 20388489, 18628202, 11446442, 10428973.
- ATP [cytosol] + H2O [cytosol] + Trans-Delta-2-Heptadecanoic Acid [cytosol] → ADP [cytosol] + H+ [cytosol] + Pi [cytosol] + Trans-Delta-2-Heptadecanoic Acid [extracellular]. Transport of Trans-Delta-2-Heptadecanoic Acid, Extracellular, no gene assigned. PMID 24653705, 9831619, 5555776, 23104810.
- ATP [cytosol] + H2O [cytosol] + Trans,Cis,Cis-2,11,14-Eicosatrienoic Acid [cytosol] → ADP [cytosol] + H+ [cytosol] + Pi [cytosol] + Trans,Cis,Cis-2,11,14-Eicosatrienoic Acid [extracellular]. Transport of Trans, Cis, Cis-2, 11, 14-Eicosatrienoic Acid, no gene assigned.
- 5,8,11,14,17-Eicosapentenoic Acid [mitochondria] + H+ [inner mitochondria] → H+ [mitochondria] + 5,8,11,14,17-Eicosapentenoic Acid [cytosol]. Transport of 5, 8, 11, 14, 17-Eicosapentenoic Acid, Mitochondrial, encoded by UCP1. PMID 20388489, 18628202, 11446442, 10428973.
- ATP [cytosol] + H2O [cytosol] + 5,8,11,14,17-Eicosapentenoic Acid [cytosol] → ADP [cytosol] + H+ [cytosol] + Pi [cytosol] + 5,8,11,14,17-Eicosapentenoic Acid [extracellular]. Transport of 5, 8, 11, 14, 17-Eicosapentenoic Acid, Extracellular Space, no gene assigned. PMID 24653705, 9831619, 5555776, 23104810.
- 4-hydroxy-2-nonenal [cytosol] + ATP [cytosol] + H2O [cytosol] → ADP [cytosol] + H+ [cytosol] + Pi [cytosol] + 4-hydroxy-2-nonenal [extracellular]. Transport (ATP-Dependent) into Extracellular Space (EC 3.6.3.44), encoded by ABCC1. PMID 17121932.
- D-glucarate [extracellular] ⇌ D-glucarate [cytosol]. Transport by Glut-5 Transporter into Extracellular Space, encoded by SLC2A5. PMID 23084044.
- 2-hydroxyphenylacetate [cytosol] + H+ [cytosol] ⇌ H+ [extracellular] + 2-hydroxyphenylacetate [extracellular]. 2-Hydroxyphenylacetate Proton Symport, Cytosol (EC 3.6.3.44), encoded by SLC16A1. PMID 15686408.
- N8-acetylspermidine [cytosol] ⇌ N8-acetylspermidine [extracellular]. N (8)-Acetylspermidinium Transport, Cytosol, encoded by SLC22A1. PMID 23851697.
- N-methylhistamine [cytosol] ⇌ N-methylhistamine [extracellular]. Facilitated Diffusion Through Uniport Oct1 into Extracellular Space (EC 3.6.3.44), encoded by SLC22A3. PMID 12883891, 16648665.
- N-methylsalsolinol [cytosol] ⇌ N-methylsalsolinol [extracellular]. Facilitated Diffusion Through Uniport Oct2 into Extracellular Space, encoded by SLC22A2. PMID 17460754.
- H+ [cytosol] + N-methylsalsolinol [cytosol] ⇌ H+ [extracellular] + N-methylsalsolinol [extracellular]. Transport by Pmat Transporter into Extracellular Space (EC 3.6.3.44), encoded by SLC29A4. PMID 26376205.
- salsolinol [cytosol] ⇌ salsolinol [extracellular]. Facilitated Diffusion Through Uniport Oct2 into Extracellular Space (EC 3.6.3.44), encoded by SLC22A2. PMID 17460754.
- H+ [extracellular] + 2-oxobutyrate [extracellular] ⇌ 2-oxobutyrate [cytosol] + H+ [cytosol]. Transport by Monocarboxylate Transporter-2 into Extracellular Space, encoded by SLC16A7. PMID 9786900.
- 2-oxobutyrate [cytosol] + H+ [cytosol] → 2-oxobutyrate [mitochondria] + H+ [mitochondria]. HMR_5348, encoded by SLC16A1 or SLC16A3 or SLC16A6 or SLC16A7 or SLC16A4 or SLC16A5 or SLC16A8. PMID 12107270, 12739169, 12829793, 17245649, 18375207, 8476015, 8557697, 9786900.
- 2-oxobutyrate [mitochondria] + H+ [inner mitochondria] → 2-oxobutyrate [cytosol] + H+ [mitochondria]. HMR_5349, encoded by SLC16A1 or SLC16A3 or SLC16A6 or SLC16A7 or SLC16A4 or SLC16A5 or SLC16A8. PMID 17603022, 6240978, 7876265.
- H+ [cytosol] + tyramine [cytosol] ⇌ H+ [extracellular] + tyramine [extracellular]. Tyraminium Proton Symport, Cytosol (EC 3.6.3.44), encoded by SLC29A4. PMID 16099839.
- tyramine [cytosol] ⇌ tyramine [extracellular]. Tyraminium Transport, Cytosol (EC 3.6.3.44), encoded by SLC22A2 or SLC22A3 or SLC22A1. PMID 16722235.
- H+ [cytosol] + tryptamine [cytosol] ⇌ H+ [extracellular] + tryptamine [extracellular]. Tryptaminium Transport, Cytosol, encoded by SLC29A4. PMID 16099839, 22396231.
- Na+ [extracellular] + selenomethionine [extracellular] → Na+ [cytosol] + selenomethionine [cytosol]. Transport in via Sodium Symport into Extracellular Space, encoded by (SLC6A19 and CLTRN) or (SLC6A19 and ACE2) or SLC22A5 or SLC38A1 or SLC38A2 or SLC6A14. PMID 2723818.
- selenomethionine [extracellular] ⇌ selenomethionine [cytosol]. Assumed Passive Diffusion into Extracellular Space, no gene assigned.
- 5(S)-HEPE [cytosol] + ATP [cytosol] + H2O [cytosol] → ADP [cytosol] + H+ [cytosol] + Pi [cytosol] + 5(S)-HEPE [extracellular]. Transport (ATP-Dependent) into Extracellular Space, encoded by ABCC1 or ABCC4. PMID 18353444, 23945567.
- 5,15-DiHETE [cytosol] + ATP [cytosol] + H2O [cytosol] → ADP [cytosol] + H+ [cytosol] + Pi [cytosol] + 5,15-DiHETE [extracellular]. Transport (ATP-Dependent) into Extracellular Space (EC 3.6.3.44), encoded by ABCC1 or ABCC4. PMID 18353444, 23945567.
- 15-deoxy-prostaglandin J2 [cytosol] + ATP [cytosol] + H2O [cytosol] → ADP [cytosol] + H+ [cytosol] + Pi [cytosol] + 15-deoxy-prostaglandin J2 [extracellular]. Transport (ATP-Dependent) into Extracellular Space, encoded by ABCC1 or ABCC4. PMID 12835412, 18353444.
- 11-dehydro-thromboxane B2 [cytosol] + ATP [cytosol] + H2O [cytosol] → ADP [cytosol] + H+ [cytosol] + Pi [cytosol] + 11-dehydro-thromboxane B2 [extracellular]. Transport (ATP-Dependent) into Extracellular Space (EC 3.6.3.44), encoded by ABCC1 or ABCC4. PMID 12835412, 18353444.
- quinonoid dihydrobiopterin [extracellular] ⇌ quinonoid dihydrobiopterin [cytosol]. Transport by Ent1/Ent2 into Extracellular Space, encoded by SLC29A2. PMID 20956085.
- ATP [cytosol] + H2O [cytosol] + sphingosine-1-phosphate [cytosol] → ADP [cytosol] + H+ [cytosol] + Pi [cytosol] + sphingosine-1-phosphate [extracellular]. Export Mediated by ATP Binding Cassette (ABC) Transporters (EC 3.6.3.44), encoded by ABCC1 or ABCA1.
- 1,3-diaminopropane [cytosol] ⇌ 1,3-diaminopropane [extracellular]. Facilitated Diffusion Through Uniport Octs Transporters into Extracellular Space, encoded by SLC22A2 or SLC22A3 or SLC22A1. PMID 23458604, 21128598.
- 3,4-dihydroxyphenylacetate [cytosol] ⇌ 3,4-dihydroxyphenylacetate [extracellular]. (3, 4-Dihydroxyphenyl)Acetate (Dopac) Transport, Cytosol, encoded by SLC22A8 or SLC22A6. PMID 14737013.
- 3,4-dihydroxymandelate [cytosol] ⇌ 3,4-dihydroxymandelate [extracellular]. 3, 4-Dihydroxymandelate Transport, Cytosol, encoded by SLC22A8 or SLC22A6. PMID 14737013.
- 5-methoxytryptophol [cytosol] ⇌ 5-methoxytryptophol [extracellular]. 5-Methoxytryptophol Transport, Cytosol, encoded by SLC22A8 or SLC22A6. PMID 14737013.
- isobutyrylglycine [mitochondria] → isobutyrylglycine [cytosol]. Transport of Isobutyrylglycine into Cytosol, no gene assigned. PMID 20836999.
- isobutyrylglycine [cytosol] → isobutyrylglycine [extracellular]. Transport of Isobutyrylglycine into Extracellular Space (EC 3.1.2.2), no gene assigned. PMID 20836999.
- N-acetyl-L-cysteine [mitochondria] ⇌ N-acetyl-L-cysteine [cytosol]. Transport of N-Acetyl-L-Cysteine into Cytosol, no gene assigned.
- N-acetyl-L-cysteine [cytosol] ⇌ N-acetyl-L-cysteine [extracellular]. Transport of N-Acetyl-L-Cysteine into Extracellular Space, no gene assigned.
- 4-coumarate [mitochondria] ⇌ 4-coumarate [cytosol]. Transport of Trans-4-Coumarate, Mitochondrial, no gene assigned.
- 4-hydroxybenzoate [cytosol] → 4-hydroxybenzoate [extracellular]. Transport of 4-Hydroxybenzoate, Extracellular Space, no gene assigned.
- succinate semialdehyde [mitochondria] ⇌ succinate semialdehyde [cytosol]. Transport of Succinic Semialdehyde, Mitochondrial, no gene assigned.
- succinate semialdehyde [cytosol] ⇌ succinate semialdehyde [extracellular]. Transport of Succinic Semialdehyde, Extracellular Space (EC 3.1.2.2), no gene assigned.
- 15(R)-HEPE [endoplasmic reticulum] + ATP [endoplasmic reticulum] + H2O [endoplasmic reticulum] → 15(R)-HEPE [cytosol] + ADP [endoplasmic reticulum] + H+ [endoplasmic reticulum] + Pi [endoplasmic reticulum]. Transport of 15(R)-HEPE, Endoplasmatic Reticulum, Active Transport, no gene assigned. PMID 24653705, 9831619, 5555776, 23104810.
- 15(R)-HEPE [cytosol] + ATP [cytosol] + H2O [cytosol] → ADP [cytosol] + H+ [cytosol] + Pi [cytosol] + 15(R)-HEPE [extracellular]. Transport of 15(R)-HEPE, Extracellular Space, Active Transport (EC 3.1.2.2), no gene assigned. PMID 24653705, 9831619, 5555776, 23104810.
- ecgonine-methyl ester [endoplasmic reticulum] ⇌ ecgonine-methyl ester [cytosol]. Transport of Succinic Semialdehyde, Mitochondrial, no gene assigned.
- ecgonine-methyl ester [cytosol] ⇌ ecgonine-methyl ester [extracellular]. Transport of Succinic Semialdehyde, Extracellular Space, no gene assigned.
- 12-hydroxy-arachidonate [endoplasmic reticulum] + ATP [endoplasmic reticulum] + H2O [endoplasmic reticulum] → ADP [endoplasmic reticulum] + H+ [endoplasmic reticulum] + Pi [endoplasmic reticulum] + 12-hydroxy-arachidonate [cytosol]. Transport of 12 Hydroxy Arachidonic Acid, Endoplasmatic Reticulum, Active Transport, no gene assigned. PMID 9831619, 5555776, 23104810.
- ATP [cytosol] + H2O [cytosol] + 12-hydroxy-arachidonate [cytosol] → ADP [cytosol] + H+ [cytosol] + Pi [cytosol] + 12-hydroxy-arachidonate [extracellular]. Transport of 12 Hydroxy Arachidonic Acid, Extracellular Space, Active Transport, no gene assigned. PMID 9831619, 5555776, 23104810.
- 18-hydroxy-arachidonate [endoplasmic reticulum] + ATP [endoplasmic reticulum] + H2O [endoplasmic reticulum] → ADP [endoplasmic reticulum] + H+ [endoplasmic reticulum] + Pi [endoplasmic reticulum] + 18-hydroxy-arachidonate [cytosol]. Transport of 18 Hydroxy Arachidonic Acid, Endoplasmatic Reticulum, Active Transport, no gene assigned. PMID 9831619, 5555776, 23104810.
- ATP [cytosol] + H2O [cytosol] + 18-hydroxy-arachidonate [cytosol] → ADP [cytosol] + H+ [cytosol] + Pi [cytosol] + 18-hydroxy-arachidonate [extracellular]. Transport of 18 Hydroxy Arachidonic Acid, Extracellular Space, Active Transport, no gene assigned. PMID 9831619, 5555776, 23104810.
- squalene [endoplasmic reticulum] → squalene [cytosol]. Transport of Squalene, Endoplasmatic Reticulum, within Chylomicron, no gene assigned. PMID 10998465.
- squalene [cytosol] → squalene [extracellular]. Transport of Squalene, Extracellular Space, within Chylomicron, no gene assigned. PMID 10998465.
- 5-guanidino-2-oxopentanoate [peroxisome] ⇌ 5-guanidino-2-oxopentanoate [cytosol]. Transport of 5-Guanidino-2-Oxopentanoic Acid, Peroxisomal, no gene assigned.
- 5-guanidino-2-oxopentanoate [cytosol] ⇌ 5-guanidino-2-oxopentanoate [extracellular]. Transport of 5-Guanidino-2-Oxopentanoic Acid, Extracellular, no gene assigned.
- ATP [cytosol] + dehydroepiandrosterone [cytosol] + H2O [cytosol] → ADP [cytosol] + H+ [cytosol] + Pi [cytosol] + dehydroepiandrosterone [extracellular]. Transport of 3Beta-Hydroxyandrost-5-En-17-One, no gene assigned. PMID 15448171.
- 16alpha-hydroxydehydroepiandrosterone [endoplasmic reticulum] + ATP [cytosol] + H2O [cytosol] → ADP [cytosol] + H+ [cytosol] + Pi [cytosol] + 16alpha-hydroxydehydroepiandrosterone [cytosol]. Transport of 16Alpha-Hydroxydehydroepiandrosterone, Endoplasmatic Reticulum, no gene assigned. PMID 15290871.
- 5alpha-androstane-3,17-dione [endoplasmic reticulum] + ATP [cytosol] + H2O [cytosol] → 5alpha-androstane-3,17-dione [cytosol] + ADP [cytosol] + H+ [cytosol] + Pi [cytosol]. Transport of 5Alpha-Androstane-3, 17-Dione, Endoplasmatic Reticulum, no gene assigned. PMID 15290871.
- ATP [cytosol] + estrone [cytosol] + H2O [cytosol] → ADP [cytosol] + H+ [cytosol] + Pi [cytosol] + estrone [extracellular]. Transport of Estrone, Extracellular, no gene assigned. PMID 15290871, 11105986.
- 2-hydroxyestrone [cytosol] + ATP [cytosol] + H2O [cytosol] → ADP [cytosol] + H+ [cytosol] + Pi [cytosol] + 2-hydroxyestrone [extracellular]. Transport of 2-Hydroxyestrone, Extracellular, no gene assigned. PMID 15290871, 11105986.
- cholesterol-ester-palm [endoplasmic reticulum] → cholesterol-ester-palm [cytosol]. Transport of Cholesterol-Ester-Palm, Endoplasmatic Reticulum, within Lipoproteins, no gene assigned. PMID 10998465.
- cholesterol-ester-palm [cytosol] → cholesterol-ester-palm [extracellular]. Transport of Cholesterol-Ester-Palm, Extracellular Space, within Lipoproteins, no gene assigned. PMID 10998465.
- 24-hydroxycholesterol [endoplasmic reticulum] → 24-hydroxycholesterol [cytosol]. Transport of (24S)-24-Hydroxycholesterol, Endoplasmatic Reticulum, within Lipoproteins, no gene assigned. PMID 10998465.
- 24-hydroxycholesterol [cytosol] → 24-hydroxycholesterol [extracellular]. Transport of (24S)-24-Hydroxycholesterol, Extracellular Space, within Lipoproteins, no gene assigned. PMID 10998465.
- 25-hydroxycholesterol [endoplasmic reticulum] → 25-hydroxycholesterol [cytosol]. Transport of 25-Hydroxycholesterol, Endoplasmatic Reticulum, within Lipoproteins, no gene assigned. PMID 10998465.
- 25-hydroxycholesterol [cytosol] → 25-hydroxycholesterol [extracellular]. Transport of 25-Hydroxycholesterol, Extracellular Space, within Lipoproteins, no gene assigned. PMID 10998465.